Protein biosynthesis > ribosome biogenesis > rRNA biosynthesis > post-transcriptional rRNA modification > pseudouridylation > H/ACA small nucleolar ribonucleoprotein (snoRNP) rRNA pseudouridylation complex > pseudouridine synthase component Nap57/CBF5
Actinidia chinensis, MapMan bin assignment (PLAZA 5.0)

Identifier: 17.1.1.2.2.1.1
Parent bin: Protein biosynthesis > ribosome biogenesis > rRNA biosynthesis > post-transcriptional rRNA modification > pseudouridylation > H/ACA small nucleolar ribonucleoprotein (snoRNP) rRNA pseudouridylation complex

Genes assigned to this bin (1):
- Actinidia23948
